# Degradation of flavonoids - Actinobaculum sp. 313
KEGG pathway actt00946
Organism: Actinobaculum sp. 313 (Prokaryotes > Bacteria > Actinomycetota > Actinobaculum)
Projected from a reference pathway through KEGG orthologs, so not all of it need apply to this organism.
Class: Metabolism > Biosynthesis of other secondary metabolites

Flavonoids are polyphenolic compounds with the C6-C3-C6 skeleton structure. Natural flavonoids, including their O-glycoside and C-glycoside forms, are synthesized as plant secondary metabolites and thus ubiquitously found in foods of plant origin. Because of the potential health benefits of dietary flavonoids, there has been much interest in characterizing the involvement of gut microbiome and identifying key metabolites and their interactions. For example, equol metabolized from soy products is known to have estrogenic activity.

## Reactions
  Daidzin => Daidzein. Daidzin + H2O <=> Daidzein + beta-D-Glucose (R13051, EC 3.2.1.21). Catalysed by beta-glucosidase: DDD63_05165.
  Genistin => Genistein. Genistin + H2O <=> Genistein + beta-D-Glucose (R13052, EC 3.2.1.21). Catalysed by beta-glucosidase: DDD63_05165.
  Isoquercitrin => Quercetin. Isoquercitrin + H2O <=> Quercetin + beta-D-Glucose (R13065, EC 3.2.1.21). Catalysed by beta-glucosidase: DDD63_05165.
  Naringenin 7-O-beta-D-glucoside => Naringenin. Naringenin 7-O-beta-D-glucoside + H2O <=> Naringenin + beta-D-Glucose (R13081, EC 3.2.1.21). Catalysed by beta-glucosidase: DDD63_05165.
